KBase model GCF_000970205.1: Valine, leucine and isoleucine biosynthesis
Organism: Methanosarcina mazei S-6
9 reactions and 8 genes.
The model file names no subsystems; reactions are grouped by the subsystem or pathway that their identifiers have in BiGG, VMH, KEGG or MetaCyc, so a group may be only a fragment of its pathway.

- 2-Aceto-2-hydroxybutanoate <=> (R)-3-Hydroxy-3-methyl-2-oxopentanoate in the cytosol. (S)-2-Aceto-2-hydroxybutanoate:NADP+ oxidoreductase (isomerizing) (EC 1.1.1.86, 5.4.99.3), encoded by ilvC.
- NADP + 2,3-Dihydroxy-3-methylvalerate <=> NADPH + H+ + (R)-3-Hydroxy-3-methyl-2-oxopentanoate in the cytosol. (R)-2,3-Dihydroxy-3-methylpentanoate:NADP+ oxidoreductase (isomerizing) (EC 1.1.1.86), encoded by ilvC.
- Pyruvate + L-Valine <=> L-Alanine + 3-Methyl-2-oxobutanoate in the cytosol. L-Valine:pyruvate aminotransferase (EC 2.6.1.66), encoded by MSMAS_RS15315.
- H2O + Acetyl-CoA + 3-Methyl-2-oxobutanoate => CoA + H+ + 2-Isopropylmalate in the cytosol. acetyl-CoA:3-methyl-2-oxobutanoate C-acetyltransferase (thioester-hydrolysing, carboxymethyl-forming) (EC 2.3.3.13, 4.1.3.12), encoded by MSMAS_RS00160.
- 2-Isopropylmalate <=> H2O + 2-Isopropylmaleate in the cytosol. 2-Isopropylmalate hydro-lyase (EC 4.2.1.33), encoded by MSMAS_RS16910 or MSMAS_RS12435 or (MSMAS_RS12435 and MSMAS_RS16910).
- 3-Isopropylmalate <=> H2O + 2-Isopropylmaleate in the cytosol. 3-Isopropylmalate hydro-lyase (EC 4.2.1.33), encoded by MSMAS_RS16910 or MSMAS_RS12435 or (MSMAS_RS12435 and MSMAS_RS16910).
- NAD + 3-Isopropylmalate <=> NADH + H+ + 2-isopropyl-3-oxosuccinate in the cytosol. 3-Isopropylmalate:NAD+ oxidoreductase (EC 1.1.1.85), encoded by MSMAS_RS01575 and MSMAS_RS16915.
- 2,3-Dihydroxy-3-methylvalerate => H2O + 3MOP in the cytosol. (R)-2,3-Dihydroxy-3-methylpentanoate hydro-lyase (EC 4.2.1.9), encoded by ilvD.
- NADP + 2,3-Dihydroxy-isovalerate <=> NADPH + H+ + 2-Oxo-3-hydroxyisovalerate in the cytosol. (R)-2,3-Dihydroxy-3-methylbutanoate:NADP+ oxidoreductase (isomerizing) (EC 1.1.1.86), encoded by ilvC.